# Lipid metabolism > fatty acid biosynthesis > plastidial fatty acid synthase (ptFAS) system > enoyl-ACP reductase (ER)

Organism: Daucus carota
Source: MapMan bin assignment (PLAZA 5.0)

Genes assigned to this bin (2):
- DCAR_001963
- DCAR_019844

Identifier: 5.1.4.5
Parent bin: Lipid metabolism > fatty acid biosynthesis > plastidial fatty acid synthase (ptFAS) system
